RNA degradation - Dietzia timorensis
KEGG pathway dtm03018
Organism: Dietzia timorensis (Prokaryotes > Bacteria > Actinomycetota > Dietzia)
Derived from the reference map by orthology, which does not show that the pathway is active here.
Class: Genetic Information Processing > Folding, sorting and degradation

Genes:
BJL86_1216: Ribonuclease G [K08300; EC 3.1.26.12]
BJL86_2173: Enolase [K01689; EC 4.2.1.11]
BJL86_1815: Polyribonucleotide nucleotidyltransferase [K00962; EC 2.7.7.8]
BJL86_2006: Cold-shock DEAD box protein A-like protein [K05592; EC 5.6.2.7]
BJL86_1081: putative ATP-dependent DNA helicase RecQ [K03654; EC 5.6.2.4]
BJL86_1992: Transcription termination factor Rho [K03628]
BJL86_1808: Ribonuclease J [K12574; EC 3.1.-.-]
BJL86_2920: Chaperone protein DnaK [K04043]
BJL86_0909: 60 kDa chaperonin 2 [K04077; EC 5.6.1.7]
BJL86_2768: 60 kDa chaperonin [K04077; EC 5.6.1.7]
BJL86_1922: Polyphosphate kinase [K00937; EC 2.7.4.1]
BJL86_2218: Uncharacterized protein in chlN 3'region [K22468; EC 2.7.4.34]
BJL86_2819: Uncharacterized protein in chlN 3'region [K22468; EC 2.7.4.34]
